N-acetylmuramate degradation in Flavobacterium cerinum

Class: Amino-sugar metabolism. Proteins placed by automatic annotation (unreviewed entries).

Member: N-acetylmuramic acid 6-phosphate etherase (EC 4.2.1.126). Genes: murQ (EPI11_09430, A0A444HB71)
  N-acetyl-D-muramate 6-phosphate + H2O = N-acetyl-D-glucosamine 6-phosphate + (R)-lactate [RHEA:26410]
